Organism: Gossypium trilobum. Proteins placed by automatic annotation (unreviewed entries).

Sub-pathway: (R)-mevalonate from acetyl-CoA
Step 2 of 3: hydroxymethylglutaryl-CoA synthase (EC 2.3.3.10). Genes: Gotri_024644 (A0A7J9DNU1), Gotri_013266 (A0A7J9DT97)
  acetoacetyl-CoA + acetyl-CoA + H2O = (3S)-3-hydroxy-3-methylglutaryl-CoA + CoA + H(+) [RHEA:10188]
Step 3 of 3: hydroxymethylglutaryl-CoA reductase (NADPH) (EC 1.1.1.34). Genes: Gotri_021780 (A0A7J9DEC7), Gotri_022602 (A0A7J9DGC8), Gotri_015290 (A0A7J9DZN7), Gotri_007050 (A0A7J9EFI2)
  (R)-mevalonate + 2 NADP(+) + CoA = (3S)-3-hydroxy-3-methylglutaryl-CoA + 2 NADPH + 2 H(+) [RHEA:15989]

Not placed at a step:
Other members. Genes: Gotri_014654 (A0A7J9DY03), Gotri_002907 (A0A7J9F9U1), Gotri_000594 (A0A7J9FC84)

Pathway: (R)-mevalonate biosynthesis (metabolic intermediate biosynthesis) in Gossypium trilobum.
